(S)-allantoin degradation in Pseudomonas rhizosphaerae

Class: Nitrogen metabolism. Proteins placed by automatic annotation (unreviewed entries).

Sub-pathway: (S)-ureidoglycolate from allantoate (aminidohydrolase route)
Step 1 of 1: allantoicase (EC 3.5.3.4). Genes: alc (LT40_12555, A0A089YWN8)
  allantoate + H2O = (S)-ureidoglycolate + urea [RHEA:11016]

Not placed at a step:
Member: ureidoglycolate lyase (EC 4.3.2.3). Genes: allA (LT40_12560, A0A089ZQT1)
  (S)-ureidoglycolate = urea + glyoxylate [RHEA:11304]
